Organism: Mycoplasmopsis bovigenitalium 51080. Proteins placed by automatic annotation (unreviewed entries).

Sub-pathway: UMP from uracil
Step 1 of 1: uracil phosphoribosyltransferase (EC 2.4.2.9). Genes: upp (MBVG_2010, N9VEB3)
  UMP + diphosphate = 5-phospho-alpha-D-ribose 1-diphosphate + uracil [RHEA:13017]

Pathway: UMP biosynthesis via salvage pathway (pyrimidine metabolism) in Mycoplasmopsis bovigenitalium 51080.
